A KEGG organism pathway
Organism: Myotis yumanensis (Yuma myotis) (Eukaryotes > Animals > Mammals > Chiroptera)
Derived from the reference map by orthology, which does not show that the pathway is active here.

## Interactions and regulation (reference wiring, genes placed by orthology)
* Key: -> activation, -| inhibition, => induced expression, =| repressed expression, --- binding, -+- dissociation, ..> indirect effect, -/- lost interaction, ... state change.
* WNT1 group (WNT1, WNT2B, WNT2, WNT3, WNT3A, WNT4, WNT5A, WNT5B, WNT6, WNT7A, WNT7B, WNT8A, WNT8B, WNT9B, WNT9A, WNT10B, WNT10A, WNT11, WNT16) -> FZD7 group (FZD7, FZD1, FZD2, FZD3, FZD4, FZD5, FZD8, FZD6, FZD10, FZD9)
* FZD7 group -> DVL2/DVL1/DVL3
* DVL2/DVL1/DVL3 -| GSK3B
* the complex of GSK3B + AXIN1/AXIN2 + APC/APC2 -| CTNNB1
* the complex of PARD6A/PARD6B/PARD6G + PRKCI/PRKCZ + CDC42 + PARD3 --- the complex of MAGI1 + PTEN
* UBE3A -| the complex of CRB3 + PATJ + PALS1; the complex of MAGI1 + PTEN; the complex of SCRIB + DLG1/DLG2 + LLGL1/LLGL2
* TLR3 -> TICAM1
* TICAM1 -> TRAF3
* TRAF3 -> the complex of IKBKE + TBK1
* the complex of IKBKE + TBK1 -> IRF3
* IRF3 => IFNB1
* UBE3A -> CTNNB1
* CTNNB1 --- TERT
* TERT --- TCF7/TCF7L2
* EP300/CREBBP -> TP53
* TADA3 -> TP53
* VWF group (VWF, THBS1, THBS3, THBS4, COMP, THBS2, FN1, COL1A1, COL1A2, COL2A1, COL4A2, COL4A1, COL4A3, COL4A4, COL6A6, COL6A2, COL6A1, COL6A3, COL6A5, COL9A2, COL9A1, COL9A3, LAMA2, LAMA1, LAMA5, LAMA3, LAMA4, LAMB1, LAMB2, LAMB3, LAMB4, LAMC1, LAMC2, LAMC3, CHAD, RELN, SPP1, VTN, TNR, TNN, TNXB, TNC, IBSP, 138992387 [COL6A], 138992582 [LAMB2]) -> the complex of ITGA1 group (ITGA1, ITGA2, ITGA2B, ITGA3, ITGA4, ITGA5, ITGA6, ITGA7, ITGA8, ITGA9, ITGA10, ITGAV) + ITGB1 group (ITGB1, ITGB3, ITGB4, ITGB5, ITGB6, ITGB7, ITGB8) + PTK2
* TNF -> TNFRSF1A
* FASLG -> FAS
* FAS -> FADD
* FADD -> CASP8
* CASP8 -> CASP3
* TRADD -> FADD
* PTK2 -> PXN
* PTEN -| Phosphatidylinositol-3,4,5-trisphosphate
* Phosphatidylinositol-3,4,5-trisphosphate -> AKT2/AKT3/AKT1
* AKT2/AKT3/AKT1 -| the complex of TSC1 + TSC2; FOXO1
* AKT2/AKT3/AKT1 -| BAD; GSK3B (phosphorylation)
* AKT2/AKT3/AKT1 -> CHUK/IKBKB; MDM2 (phosphorylation)
* AKT2/AKT3/AKT1 -> VEGFA (indirect effect)
* the complex of TSC1 + TSC2 -| RHEB
* RHEB -> MTOR
* MTOR -> RPS6KB1/RPS6KB2 (phosphorylation)
* MTOR -| EIF4EBP1/139004799 [EIF4EBP1] (phosphorylation)
* CHUK/IKBKB -> NFKB1/RELA (indirect effect)
* GSK3B -| CCND1 (phosphorylation)
* FOXO1 => CDKN1B; CDKN1A
* CDKN1A -| the complex of CDK2 + CCNE2/CCNE1
* the complex of CDK2 + CCNE2/CCNE1 -> RB1/RBL1/RBL2
* RB1/RBL1/RBL2 -+- E2F1
* E2F1 => CCNA1/CCNA2/139012890 [CCNA]; CCNE2/CCNE1
* CDKN1B -| the complex of CDK4/CDK6 + CCND1/CCND2/CCND3; the complex of CDK2 + CCNE2/CCNE1
* the complex of CDK4/CDK6 + CCND1/CCND2/CCND3 -> RB1/RBL1/RBL2
* MDM2 -| TP53
* UBE3A -| the complex of TSC1 + TSC2 (phosphorylation)
* PPP2CB group (PPP2CB, PPP2CA, PPP2R1A, PPP2R1B, PPP2R2C, PPP2R2B, PPP2R2A, PPP2R2D, PPP2R3C, PPP2R3A, PPP2R5A, PPP2R5D, PPP2R5B, 139009144 [PPP2R5], 139010083 [PPP2R5], 139012573 [PPP2R5]) -| AKT2/AKT3/AKT1
* UBE3A -| TP53
* TP53 => CDKN1B; CDKN1A
* PSMC1/139009720 [PSMC1] -> RB1/RBL1/RBL2
* PDGFRB -> PIK3CD group (PIK3CD, PIK3CA, PIK3CB, PIK3R3, PIK3R1, PIK3R2); GRB2
* PIK3CD group -> Phosphatidylinositol-3,4,5-trisphosphate
* GRB2 -> SOS2/SOS1
* SOS2/SOS1 -> HRAS/KRAS/NRAS
* HRAS/KRAS/NRAS -> RAF1
* RAF1 -> MAP2K1/MAP2K2 (phosphorylation)
* MAP2K1/MAP2K2 -> MAPK1/MAPK3 (phosphorylation)
* EGF -> EGFR
* EGFR -> GRB2
* EGFR => PTGS2/138995529 [PTGS2]
* EGFR -> PIK3CD group (indirect effect)
* PTGS2/138995529 [PTGS2] -> Prostaglandin E2
* ATP6V1A group (ATP6V1A, ATP6V1B2, ATP6V1B1, ATP6V1C1, ATP6V1C2, ATP6V1D, ATP6V1E1, ATP6V1E2, ATP6V1F, ATP6V1G3, ATP6V1G2, ATP6V1G1, ATP6V1H, ATP6V0A1, ATP6V0A2, ATP6V0A4, TCIRG1, ATP6V0D2, ATP6V0D1, ATP6V0E1, ATP6V0E2, ATP6V0C, ATP6V0B) -| EGFR
* UBE3A -| NFX1
* NFX1 =| TERT
* HDAC1/HDAC2/138992901 [HDAC1_2] -| IRF1
* IRF1 => IFNB1
* Prostaglandin E2 -> PTGER4
* PTGER4 -> GNAS/139013592 [GNAS]
* GNAS/139013592 [GNAS] -> 3',5'-Cyclic AMP (indirect effect)
* 3',5'-Cyclic AMP -> PRKACB/PRKACA
* PRKACB/PRKACA -> CREB1 group (CREB1, CREB3L4, CREB3L3, CREB3L2, CREB3L1, CREB3, 139016446 [CREB5])
* PRKACB/PRKACA -| BAX (phosphorylation)
* CREB1 group => PTGER4
* IFNB1/139020338 [IFNA] -> the complex of IFNAR1 + IFNAR2
* the complex of IFNAR1 + IFNAR2 -> STAT2
* the complex of IFNAR1 + IFNAR2 --- JAK1; TYK2
* STAT2 --- STAT1
* STAT1 --- STAT2
* IRF9 --- the complex of STAT1 + STAT2
* the complex of STAT1 + STAT2 => EIF2AK2; MX1/MX2; ISG15
* JAG1 -> NOTCH1 group (NOTCH1, NOTCH2, NOTCH3, NOTCH4)
* RFNG/MFNG/LFNG -| NOTCH1 group
* the complex of NFX1 + PSEN1 => NOTCH1 group (indirect effect)
* the complex of NOTCH1 group + RBPJ/RBPJL => HES1 group (HES1, HES7, HES2, HES6, HES5); HEY1/HEYL/HEY2

## Genes
* WNT2B (138996283): (RefSeq) protein Wnt-2b isoform X1 [K00182]
* WNT2 (139016130): (RefSeq) protein Wnt-2 [K00182]
* WNT3 (138993701): (RefSeq) proto-oncogene Wnt-3 [K00312]
* WNT3A (139011263): (RefSeq) protein Wnt-3a [K00312]
* WNT4 (139002969): (RefSeq) protein Wnt-4 isoform X1 [K00408]
* WNT5A (138992222): (RefSeq) protein Wnt-5a isoform X1 [K00444]
* WNT5B (139005244): (RefSeq) protein Wnt-5b [K00444]
* WNT6 (139015021): (RefSeq) protein Wnt-6 [K00445]
* WNT7A (139002517): (RefSeq) protein Wnt-7a [K00572]
* WNT7B (139007659): (RefSeq) protein Wnt-7b isoform X1 [K00572]
* WNT8A (139011657): (RefSeq) protein Wnt-8a [K00714]
* WNT8B (139021812): (RefSeq) protein Wnt-8b [K00714]
* PKM (139020914): (RefSeq) pyruvate kinase PKM isoform X1 [K00873; EC 2.7.1.40]
* PIK3CD (139002846): (RefSeq) phosphatidylinositol 4,5-bisphosphate 3-kinase catalytic subunit delta isoform isoform X1 [K00922; EC 2.7.1.153]
* PIK3CA (139004081): (RefSeq) phosphatidylinositol 4,5-bisphosphate 3-kinase catalytic subunit alpha isoform [K00922; EC 2.7.1.153]
* PIK3CB (139022390): (RefSeq) phosphatidylinositol 4,5-bisphosphate 3-kinase catalytic subunit beta isoform isoform X1 [K00922; EC 2.7.1.153]
* WNT9B (138995009): (RefSeq) protein Wnt-9b [K01064]
* WNT9A (139011262): (RefSeq) protein Wnt-9a [K01064]
* PTEN (139021913): phosphatidylinositol-3,4,5-trisphosphate 3-phosphatase and dual-specificity protein phosphatase PTEN [K01110; EC 3.1.3.16, 3.1.3.48, 3.1.3.67]
* WNT10B (139005557): (RefSeq) protein Wnt-10b [K01357]
* WNT10A (139015551): (RefSeq) protein Wnt-10a [K01357]
* WNT11 (139018213): (RefSeq) protein Wnt-11 [K01384]
* WNT16 (139016796): (RefSeq) protein Wnt-16 [K01558]
* APC (139008809): adenomatosis polyposis coli protein [K02085]
* APC2 (139010779): adenomatosis polyposis coli protein [K02085]
* CDK4 (139006971): cyclin-dependent kinase 4 [K02089; EC 2.7.11.22]
* CDK6 (139016347): cyclin-dependent kinase 6 [K02091; EC 2.7.11.22]
* CTNNB1 (138992675): catenin beta 1 [K02105]
* ATP6V1H (138993401): V-type H+-transporting ATPase subunit H [K02144]
* ATP6V1A (139003850): V-type H+-transporting ATPase subunit A [K02145; EC 7.1.2.2]
* ATP6V0D2 (138993110): V-type H+-transporting ATPase subunit d [K02146]
* ATP6V0D1 (138997089): V-type H+-transporting ATPase subunit d [K02146]
* ATP6V1B2 (139011180): V-type H+-transporting ATPase subunit B [K02147]
* ATP6V1B1 (139019987): V-type H+-transporting ATPase subunit B [K02147]
* ATP6V1C1 (138992956): V-type H+-transporting ATPase subunit C [K02148]
* ATP6V1C2 (139019692): V-type H+-transporting ATPase subunit C [K02148]
* ATP6V1D (139012312): V-type H+-transporting ATPase subunit D [K02149]
* ATP6V1E1 (139006724): V-type H+-transporting ATPase subunit E [K02150]
* ATP6V1E2 (139019409): V-type H+-transporting ATPase subunit E [K02150]
* ATP6V1F (139016183): V-type H+-transporting ATPase subunit F [K02151]
* ATP6V1G3 (138999236): V-type H+-transporting ATPase subunit G [K02152]
* ATP6V1G2 (139012718): V-type H+-transporting ATPase subunit G [K02152]
* ATP6V1G1 (139020806): V-type H+-transporting ATPase subunit G [K02152]
* ATP6V0E1 (139010218): V-type H+-transporting ATPase subunit e [K02153]
* ATP6V0E2 (139016551): V-type H+-transporting ATPase subunit e [K02153]
* ATP6V0A1 (138994393): V-type H+-transporting ATPase subunit a [K02154]
* ATP6V0A2 (138997783): V-type H+-transporting ATPase subunit a [K02154]
* ATP6V0A4 (139016234): V-type H+-transporting ATPase subunit a [K02154]
* TCIRG1 (139018826): V-type H+-transporting ATPase subunit a [K02154]
* ATP6V0C (139009157): V-type H+-transporting ATPase 16kDa proteolipid subunit [K02155]
* AXIN1 (139009240): axin 1 [K02157]
* BAD (139018700): Bcl-2-antagonist of cell death [K02158]
* BAX (138999802): apoptosis regulator BAX [K02159]
* CASP3 (139005903): caspase 3 [K02187; EC 3.4.22.56]
* CDK2 (139007048): cyclin-dependent kinase 2 [K02206; EC 2.7.11.22]
* FZD2 (138995157): frizzled 2 [K02235]
* FZD3 (139010714): frizzled 3 [K02329]
* DVL2 (138994894): segment polarity protein dishevelled [K02353]
* DVL1 (139002755): segment polarity protein dishevelled [K02353]
* DVL3 (139004052): segment polarity protein dishevelled [K02353]
* FZD4 (139017416): frizzled 4 [K02354]
* FADD (139018843): FAS-associated death domain protein [K02373]
* FZD5 (139014967): frizzled 5/8 [K02375]
* FZD8 (139020098): frizzled 5/8 [K02375]
* FZD6 (138992880): frizzled 6 [K02376]
* FZD7 (139014927): frizzled 1/7 [K02432]
* FZD1 (139016333): frizzled 1/7 [K02432]
* NFKB1 (138992969): nuclear factor NF-kappa-B p105 subunit [K02580]
* NOTCH1 (139020617): Notch 1 [K02599]
* TCF7 (139010487): transcription factor 7 [K02620]
* PIK3R3 (139003233): (RefSeq) phosphatidylinositol 3-kinase regulatory subunit gamma [K02649]
* PIK3R1 (139008634): (RefSeq) phosphatidylinositol 3-kinase regulatory subunit alpha isoform X1 [K02649]
* PIK3R2 (139011132): (RefSeq) phosphatidylinositol 3-kinase regulatory subunit beta [K02649]
* HRAS (139018599): (RefSeq) GTPase HRas isoform X1 [K02833]
* FZD10 (138997762): frizzled 9/10 [K02842]
* FZD9 (139008217): frizzled 9/10 [K02842]
* 139009720: 26S proteasome regulatory subunit T2 [K03062]
* PSMC1 (139010498): 26S proteasome regulatory subunit T2 [K03062]
* GSK3B (139003875): glycogen synthase kinase 3 beta [K03083; EC 2.7.11.26]
* SOS2 (139013792): son of sevenless [K03099]
* SOS1 (139019838): son of sevenless [K03099]
* TBPL2 (139002678): transcription initiation factor TFIID TATA-box-binding protein [K03120]
* TBP (139012014): transcription initiation factor TFIID TATA-box-binding protein [K03120]
* 139012183: transcription initiation factor TFIID TATA-box-binding protein [K03120]
* TNF (139013297): tumor necrosis factor isoform X1 [K03156]
* TNFRSF1A (139007415): tumor necrosis factor receptor superfamily member 1A [K03158]
* TRADD (138997142): tumor necrosis factor receptor type 1-associated DEATH domain protein [K03171]
* TRAF3 (139008223): TNF receptor-associated factor 3 [K03174]
* WNT1 (139005556): (RefSeq) proto-oncogene Wnt-1 [K03209]
* PPP2R1A (138999660): serine/threonine-protein phosphatase 2A regulatory subunit A [K03456]
* PPP2R1B (139017526): serine/threonine-protein phosphatase 2A regulatory subunit A [K03456]
* ATP6V0B (139003279): V-type H+-transporting ATPase 21kDa proteolipid subunit [K03661]
* VWF (139007418): von Willebrand factor [K03900]
* PARD3 (139019913): partitioning defective protein 3 [K04237]
* PTGER4 (139008503): prostaglandin E receptor 4 [K04261]
* PRKACB (139003501): protein kinase A [K04345; EC 2.7.11.11]
* PRKACA (139011016): protein kinase A [K04345; EC 2.7.11.11]
* PPP2R2C (138997778): serine/threonine-protein phosphatase 2A regulatory subunit B [K04354]
* PPP2R2B (139010353): serine/threonine-protein phosphatase 2A regulatory subunit B [K04354]
* PPP2R2A (139011222): serine/threonine-protein phosphatase 2A regulatory subunit B [K04354]
* PPP2R2D (139021665): serine/threonine-protein phosphatase 2A regulatory subunit B [K04354]
* EGF (138992192): epidermal growth factor [K04357]
* EGFR (139016584): epidermal growth factor receptor [K04361; EC 2.7.10.1]
* GRB2 (138994590): (RefSeq) growth factor receptor-bound protein 2 isoform X1 [K04364]
* RAF1 (139022440): RAF proto-oncogene serine/threonine-protein kinase [K04366; EC 2.7.11.1]
* MAP2K1 (139013923): mitogen-activated protein kinase kinase 1 [K04368; EC 2.7.12.2]
* MAP2K2 (139010841): mitogen-activated protein kinase kinase 2 [K04369; EC 2.7.12.2]
* MAPK1 (138997965): mitogen-activated protein kinase 1/3 [K04371; EC 2.7.11.24]
* MAPK3 (139009286): mitogen-activated protein kinase 1/3 [K04371; EC 2.7.11.24]
* PPP2CB (139005971): (RefSeq) serine\/threonine-protein phosphatase 2A catalytic subunit beta isoform [K04382; EC 3.1.3.16]
* PPP2CA (139010486): (RefSeq) serine\/threonine-protein phosphatase 2A catalytic subunit alpha isoform [K04382; EC 3.1.3.16]
* AXIN2 (138994078): axin 2 [K04385]
* FASLG (138995618): tumor necrosis factor ligand superfamily member 6 [K04389]
* FAS (139021905): tumor necrosis factor receptor superfamily member 6 [K04390]
* CDC42 (139002967): (RefSeq) cell division control protein 42 homolog isoform X1 [K04393]
* CASP8 (139014915): caspase 8 [K04398; EC 3.4.22.61]
* TP53 (138994016): tumor protein p53 [K04451]
* AKT2 (138997067): RAC serine/threonine-protein kinase [K04456; EC 2.7.11.1]
* AKT3 (138999269): RAC serine/threonine-protein kinase [K04456; EC 2.7.11.1]
* AKT1 (139008629): RAC serine/threonine-protein kinase [K04456; EC 2.7.11.1]
* CHUK (139021820): inhibitor of nuclear factor kappa-B kinase subunit alpha [K04467; EC 2.7.11.10]
* TCF7L2 (139021727): transcription factor 7-like 2 [K04491]
* EP300 (139007595): E1A/CREB-binding protein [K04498; EC 2.3.1.48]
* CREBBP (139009106): E1A/CREB-binding protein [K04498; EC 2.3.1.48]
* CCND1 (139018840): G1/S-specific cyclin-D1 [K04503]
* PSEN1 (139011645): presenilin 1 [K04505; EC 3.4.23.-]
* GNAS (139013590): guanine nucleotide-binding protein G(s) subunit alpha [K04632]
* 139013592: guanine nucleotide-binding protein G(s) subunit alpha [K04632]
* THBS3 (138996333): (RefSeq) thrombospondin-3 isoform X1 [K04659]
* THBS4 (139008713): (RefSeq) thrombospondin-4 [K04659]
* COMP (139009945): (RefSeq) cartilage oligomeric matrix protein [K04659]
* THBS2 (139012025): (RefSeq) thrombospondin-2 [K04659]
* RBL1 (139013868): retinoblastoma-like protein 1 [K04681]
* RPS6KB1 (138994707): ribosomal protein S6 kinase beta [K04688; EC 2.7.11.1]
* RPS6KB2 (139018814): ribosomal protein S6 kinase beta [K04688; EC 2.7.11.1]
* IRF9 (139018336): interferon regulatory factor 9 [K04693]
* ATM (139017489): serine-protein kinase ATM [K04728; EC 2.7.11.1]
* RELA (139018756): transcription factor p65 [K04735]
* PDGFRB (139010325): platelet-derived growth factor receptor beta [K05089; EC 2.7.10.1]
* IFNAR1 (139004330): interferon receptor 1 [K05130]
* IFNAR2 (139004331): interferon receptor 2 [K05131]
* TLR3 (139005917): toll-like receptor 3 [K05401]
* TBK1 (139006946): (RefSeq) serine\/threonine-protein kinase TBK1 [K05410; EC 2.7.11.10]
* IRF3 (138999587): (RefSeq) interferon regulatory factor 3 isoform X1 [K05411]
* 139020338: interferon omega-1-like [K05414]
* IFNB1 (139020554): interferon beta [K05415]
* VEGFA (139012479): (RefSeq) vascular endothelial growth factor A, long form [K05448]
* MAGI1 (138992278): atrophin-1 interacting protein 3 (BAI1-associated protein 1) [K05631]
* LAMC1 (138996204): laminin, gamma 1 [K05635]
* LAMB1 (139016520): laminin, beta 1 [K05636]
* LAMA2 (139012162): laminin, alpha 1/2 [K05637]
* LAMA1 (139014008): laminin, alpha 1/2 [K05637]
* FN1 (139014989): (RefSeq) fibronectin isoform X1 [K05717]
* ITGB1 (139019888): (RefSeq) integrin beta-1 [K05719]
* PTK2 (138993289): focal adhesion kinase 1 [K05725; EC 2.7.10.2]
* PXN (138997917): paxillin [K05760]
* TICAM1 (139009777): toll-like receptor adapter molecule 1 [K05842]
* CREB1 (139014962): cyclic AMP-responsive element-binding protein 1 [K05870]
* RFNG (138994351): fringe [K05948; EC 2.4.1.222]
* MFNG (139007532): fringe [K05948; EC 2.4.1.222]
* LFNG (139010155): fringe [K05948; EC 2.4.1.222]
* JAG1 (139013691): jagged-1 [K06052]
* RBPJ (138997017): recombining binding protein suppressor of hairless [K06053]
* RBPJL (139014115): recombining binding protein suppressor of hairless [K06053]
* HES1 (139002209): hairy and enhancer of split 1 [K06054]
* HES5 (139001523): hairy and enhancer of split 5 [K06055]
* 138992901: histone deacetylase 1/2 [K06067; EC 3.5.1.98]
* HDAC1 (139003125): histone deacetylase 1/2 [K06067; EC 3.5.1.98]
* HDAC2 (139012242): histone deacetylase 1/2 [K06067; EC 3.5.1.98]
* PRKCI (139004105): atypical protein kinase C iota type [K06069; EC 2.7.11.13]
* CRB3 (139010896): crumbs 3 [K06090]
* PALS1 (139012280): MAGUK p55 subfamily member 5 [K06091]
* PATJ (139003420): InaD-like protein [K06092]
* PARD6A (138997377): partitioning defective protein 6 [K06093]
* PARD6B (139013622): partitioning defective protein 6 [K06093]
* PARD6G (139013970): partitioning defective protein 6 [K06093]
* LLGL1 (138994461): (RefSeq) lethal(2) giant larvae protein homolog 1 [K06094]
* LLGL2 (138994569): (RefSeq) LLGL scribble cell polarity complex component 2 isoform X1 [K06094]
* COL1A1 (138993971): (RefSeq) collagen alpha-1(I) chain [K06236]
* COL1A2 (139016354): (RefSeq) collagen alpha-2(I) chain [K06236]
* COL4A2 (139006076): (RefSeq) collagen alpha-2(IV) chain [K06237]
* COL4A1 (139006077): (RefSeq) collagen alpha-1(IV) chain [K06237]
* COL4A3 (139015067): (RefSeq) collagen alpha-3(IV) chain isoform X1 [K06237]
* COL4A4 (139015068): (RefSeq) collagen alpha-4(IV) chain [K06237]
* 138992387: LOW QUALITY PROTEIN: collagen alpha-4(VI) chain-like [K06238]
* COL6A6 (138992388): (RefSeq) collagen alpha-6(VI) chain [K06238]
* COL6A2 (139004203): (RefSeq) collagen alpha-2(VI) chain isoform X1 [K06238]
* COL6A1 (139004204): (RefSeq) collagen alpha-1(VI) chain [K06238]
* COL6A3 (139015135): (RefSeq) collagen alpha-3(VI) chain [K06238]
* COL6A5 (139022344): (RefSeq) collagen alpha-5(VI) chain [K06238]
* LAMA5 (139013572): laminin, alpha 3/5 [K06240]
* LAMA3 (139014256): laminin, alpha 3/5 [K06240]
* LAMA4 (139012245): laminin, alpha 4 [K06241]
* LAMB2 (138992452): laminin, beta 2 [K06243]
* 138992582: laminin, beta 2 [K06243]
* LAMB3 (138996076): laminin, beta 3 [K06244]
* LAMB4 (139016521): laminin, beta 4 [K06245]
* LAMC2 (138996089): laminin, gamma 2 [K06246]
* LAMC3 (139020681): laminin, gamma 3 [K06247]
* CHAD (138993827): chondroadherin [K06248]
* RELN (139016493): reelin [K06249; EC 3.4.21.-]
* SPP1 (138993711): secreted phosphoprotein 1 [K06250]
* VTN (138994338): (RefSeq) vitronectin [K06251]
* TNR (138995747): (RefSeq) tenascin-R isoform X1 [K06252]
* TNN (138996229): (RefSeq) tenascin-N [K06252]
* TNXB (139012674): (RefSeq) LOW QUALITY PROTEIN: tenascin-X [K06252]
* TNC (139020810): (RefSeq) tenascin isoform X1 [K06252]
* IBSP (139006666): integrin binding sialoprotein [K06253]
* ITGA2B (138995118): integrin alpha-IIb isoform X1 [K06476]
* ITGA1 (139008480): integrin alpha-1 [K06480]
* ITGA2 (139008478): integrin alpha-2 [K06481]
* ITGA3 (138994774): integrin alpha-3 [K06482]
* ITGA4 (139015186): integrin alpha-4 isoform X1 [K06483]
* ITGA5 (139007066): integrin alpha-5 [K06484]
* ITGA6 (139015231): integrin alpha-6 isoform X1 [K06485]
* ITGAV (139014844): (RefSeq) integrin alpha-V [K06487]
* ITGB3 (138994073): integrin beta-3 isoform X1 [K06493]
* ITGB4 (138994699): (RefSeq) integrin beta-4 isoform X1 [K06525]
* ITGA7 (139007061): (RefSeq) integrin alpha-7 isoform X1 [K06583]
* ITGA8 (139019522): (RefSeq) integrin alpha-8 [K06584]
* ITGA9 (138992720): (RefSeq) integrin alpha-9 [K06585]
* ITGA10 (138995740): (RefSeq) integrin alpha-10 [K06586]
* ITGB5 (139003922): (RefSeq) integrin beta-5 [K06588]
* ITGB6 (139015290): (RefSeq) integrin beta-6 isoform X1 [K06589]
* ITGB7 (139007091): (RefSeq) integrin beta-7 [K06590]
* ITGB8 (139016399): (RefSeq) integrin beta-8 isoform X1 [K06591]
* RB1 (139006626): retinoblastoma-associated protein [K06618]
* CDKN1B (139007327): cyclin-dependent kinase inhibitor 1B [K06624]
* CDKN1A (139012562): cyclin-dependent kinase inhibitor 1A [K06625]
* CCNE2 (138993126): G1/S-specific cyclin-E1 [K06626]
* CCNE1 (138996706): G1/S-specific cyclin-E1 [K06626]
* CCNA1 (139005151): cyclin-A [K06627]
* CCNA2 (139011330): cyclin-A [K06627]
* 139012890: cyclin-A [K06627]
* ATR (139003713): serine/threonine-protein kinase ATR [K06640; EC 2.7.11.1]
* MDM2 (139006927): (RefSeq) E3 ubiquitin-protein ligase Mdm2 [K06643; EC 2.3.2.27]
* 138999556: saoe class I histocompatibility antigen, A alpha chain-like [K06751]
* 138999557: class I histocompatibility antigen, Gogo-B*0102 alpha chain-like isoform X1 [K06751]
* 139012425: patr class I histocompatibility antigen, A-126 alpha chain-like isoform X1 [K06751]
* FOXO1 (139006658): forkhead box protein O1 [K07201]
* MTOR (139002866): (RefSeq) serine\/threonine-protein kinase mTOR isoform X1 [K07203; EC 2.7.11.1]
* 139004799: eukaryotic translation initiation factor 4E binding protein 1 [K07205]
* EIF4EBP1 (139005991): eukaryotic translation initiation factor 4E binding protein 1 [K07205]
* TSC1 (139020663): tuberous sclerosis 1 [K07206]
* TSC2 (139009177): tuberous sclerosis 2 [K07207]
* RHEB (139016064): Ras homolog enriched in brain [K07208]
* IKBKB (139006025): inhibitor of nuclear factor kappa-B kinase subunit beta [K07209; EC 2.7.11.10]
* IKBKE (138995850): inhibitor of nuclear factor kappa-B kinase subunit epsilon [K07211; EC 2.7.11.10]
* KRAS (139007267): (RefSeq) GTPase KRas isoform X1 [K07827]
* NRAS (138995405): (RefSeq) GTPase NRas [K07828]
* COL9A2 (139003228): collagen type IX alpha [K08131]
* COL9A1 (139012396): collagen type IX alpha [K08131]
* COL9A3 (139013565): collagen type IX alpha [K08131]
* CSNK1A1 (139010335): casein kinase 1, alpha [K08957; EC 2.7.11.1]
* 139016446: cyclic AMP-responsive element-binding protein 5 [K09047]
* CREB3L4 (138995702): cyclic AMP-responsive element-binding protein 3 [K09048]
* CREB3L3 (139010842): cyclic AMP-responsive element-binding protein 3 [K09048]
* CREB3L2 (139016231): cyclic AMP-responsive element-binding protein 3 [K09048]
* CREB3L1 (139018904): cyclic AMP-responsive element-binding protein 3 [K09048]
* CREB3 (139021062): cyclic AMP-responsive element-binding protein 3 [K09048]
* HES7 (138994274): hairy and enhancer of split 2/6/7 [K09087]
* HES2 (139001604): hairy and enhancer of split 2/6/7 [K09087]
* HES6 (139015608): hairy and enhancer of split 2/6/7 [K09087]
* HEY1 (138993106): hairy and enhancer of split related with YRPW motif [K09091]
* HEYL (139003215): hairy and enhancer of split related with YRPW motif [K09091]
* HEY2 (139012149): hairy and enhancer of split related with YRPW motif [K09091]
* IRF1 (139010502): interferon regulatory factor 1 [K09444]
* CCND2 (139006830): G1/S-specific cyclin-D2 [K10151]
* CCND3 (139012523): G1/S-specific cyclin-D3 [K10152]
* TUBG1 (138995089): tubulin gamma [K10389]
* 138995119: tubulin gamma [K10389]
* UBE3A (138998252): ubiquitin-protein ligase E3 A [K10587; EC 2.3.2.26]
* UBR4 (139002931): E3 ubiquitin-protein ligase UBR4 [K10691; EC 2.3.2.27]
* TERT (139008050): telomerase reverse transcriptase [K11126; EC 2.7.7.49]
* JAK1 (139003437): Janus kinase 1 [K11217; EC 2.7.10.2]
* TYK2 (139010935): non-receptor tyrosine-protein kinase TYK2 [K11219; EC 2.7.10.2]
* STAT1 (139014871): signal transducer and activator of transcription 1 [K11220]
* STAT2 (139007024): signal transducer and activator of transcription 2 [K11221]
* TADA3 (138992166): transcriptional adapter 3 [K11315]
* PPP2R3C (139018923): serine/threonine-protein phosphatase 2A regulatory subunit B'' [K11583]
* PPP2R3A (139022376): serine/threonine-protein phosphatase 2A regulatory subunit B'' [K11583]
* PPP2R5A (138995808): serine/threonine-protein phosphatase 2A regulatory subunit B' [K11584]
* 139009144: serine/threonine-protein phosphatase 2A regulatory subunit B' [K11584]
* 139010083: serine/threonine-protein phosphatase 2A regulatory subunit B' [K11584]
* PPP2R5D (139012505): serine/threonine-protein phosphatase 2A regulatory subunit B' [K11584]
* 139012573: serine/threonine-protein phosphatase 2A regulatory subunit B' [K11584]
* PPP2R5B (139018722): serine/threonine-protein phosphatase 2A regulatory subunit B' [K11584]
* 138995529: prostaglandin-endoperoxide synthase 2 [K11987; EC 1.14.99.1]
* PTGS2 (138996444): prostaglandin-endoperoxide synthase 2 [K11987; EC 1.14.99.1]
* DLG2 (139017397): discs large protein 2 [K12075]
* DLG1 (139003965): disks large protein 1 [K12076]
* ISG15 (139002745): ubiquitin cross-reactive protein [K12159]
* NFX1 (139021112): transcriptional repressor NF-X1 [K12236]
* NHERF1 (138995100): sodium/hydrogen exchange regulatory cofactor NHE-RF1 [K13365]
* BAK1 (139013263): Bcl-2 homologous antagonist/killer [K14021]
* MX1 (139004275): interferon-induced GTP-binding protein Mx [K14754]
* MX2 (139004276): interferon-induced GTP-binding protein Mx [K14754]
* SCRIB (138993325): protein scribble [K16175]
* EIF2AK2 (139019822): eukaryotic translation initiation factor 2-alpha kinase 2 [K16195; EC 2.7.11.1]
* RBL2 (138997381): retinoblastoma-like protein 2 [K16332]
* THBS1 (139017170): (RefSeq) thrombospondin-1 [K16857]
* E2F1 (139013817): transcription factor E2F1 [K17454]
* PRKCZ (139002769): atypical protein kinase C zeta type [K18952; EC 2.7.11.13]
* COL2A1 (139005569): (RefSeq) collagen alpha-1(II) chain [K19719]
* NOTCH2 (138995430): Notch 2 [K20994]
* NOTCH3 (139011064): Notch 3 [K20995]
* NOTCH4 (139012665): Notch 4 [K20996]

This pathway is Human papillomavirus infection - Myotis yumanensis (Yuma myotis).
KEGG pathway myum05165
Class: Human Diseases > Infectious disease: viral

Human papillomavirus (HPV) is a non-enveloped, double-stranded DNA virus. HPV infect mucoal and cutaneous epithelium resulting in several types of pathologies, most notably, cervical cancer. All types of HPV share a common genomic structure and encode eight proteins: E1, E2, E4, E5, E6, and E7 (early) and L1 and L2 (late). It has been demonstrated that E1 and E2 are involved in viral transcription and replication. The functions of the E4 protein is not yet fully understood. E5, E6, and E7 act as oncoproteins. E5 inhibits the V-ATPase, prolonging EGFR signaling and thereby promoting cell proliferation. The expression of E6 and E7 not only inhibits the tumor suppressors p53 and Rb, but also alters additional signalling pathways. Among these pathways, PI3K/Akt signalling cascade plays a very important role in HPV-induced carcinogenesis. The L1 and L2 proteins form icosahedral capsids for progeny virion generation.
